L-histidine degradation into L-glutamate in Flavobacterium rivuli WB 3.3-2 = DSM 21788

Class: Amino-acid degradation. Proteins placed by automatic annotation (unreviewed entries).

Sub-pathway: N-formimidoyl-L-glutamate from L-histidine
Step 1 of 3: histidine ammonia-lyase (EC 4.3.1.3). Genes: Q765_10030 (A0A0A2M1N8)
  L-histidine = trans-urocanate + NH4(+) [RHEA:21232]
Step 2 of 3: urocanate hydratase (EC 4.2.1.49). Genes: Q765_19750 (A0A0A2M000)
  4-imidazolone-5-propanoate = trans-urocanate + H2O [RHEA:13101]
Step 3 of 3: imidazolonepropionase (EC 3.5.2.7). Genes: hutI (Q765_01575, A0A0A2M8N5)
  4-imidazolone-5-propanoate + H2O = N-formimidoyl-L-glutamate [RHEA:23660]
